Amino acids and related molecules in Tessaracoccus bendigoensis DSM 12906
Subsystem of EMBL GEMs Tessaracoccus bendigoensis DSM 12906, a genome-scale metabolic model of Tessaracoccus bendigoensis DSM 12906. It holds 3 reactions and 2 genes.
The model file names no subsystems; reactions are grouped by the subsystem or pathway that their identifiers have in BiGG, VMH, KEGG or MetaCyc, so a group may be only a fragment of its pathway.

1. Imidazolonepropionase, EC 3.5.2, 3.5.2.7
   H2O + 4-Imidazolone-5-propanoate => N-Formimidoyl-L-glutamate  (cytosol)
   Genes: WP_073186882.1

2. Ornithine transaminase, EC 2.6.1.13
   2-Oxoglutarate + L Ornithine => L-Glutamate + L-Glutamate 5-semialdehyde  (cytosol)
   Genes: WP_073188853.1

3. Ornithine transacetylase, EC 2.3.1.35
   N2-Acetyl-L-ornithine + L-Glutamate <=> N-Acetyl-L-glutamate + L Ornithine  (cytosol)

Genes: WP_073186882.1, WP_073188853.1